MapMan bin: Vesicle trafficking > ER export trafficking > protein cargo receptor activities > P24 GPI-anchor protein cargo receptor complex > component p24-delta
Species: Spirodela polyrhiza
Database: MapMan bin assignment (PLAZA 5.0)
Identifier: 22.1.2.1.2
Parent bin: Vesicle trafficking > ER export trafficking > protein cargo receptor activities > P24 GPI-anchor protein cargo receptor complex

Genes assigned to this bin (3):
- Spipo15G0022700
- Spipo4G0008100
- Spipo4G0026700
